Organism: Avicennia marina
Source: MapMan bin assignment (PLAZA 5.0)

Genes assigned to this bin (1):
- MSTRG.1382

MapMan bin: Protein biosynthesis > ribosome biogenesis > large ribosomal subunit (LSU) > LSU processome > 60S ribosomal subunit cytoplasmic maturation > maturation factor (Sdo1)
Identifier: 17.1.2.2.3.5
Parent bin: Protein biosynthesis > ribosome biogenesis > large ribosomal subunit (LSU) > LSU processome > 60S ribosomal subunit cytoplasmic maturation
